# Linoleic acid metabolism - Hordeum vulgare subsp. vulgare (domesticated barley)
KEGG pathway hvg00591
Organism: Hordeum vulgare subsp. vulgare (domesticated barley) (Eukaryotes > Plants > Monocots > Grass family)
The steps and any description are KEGG's general ones. This genome's genes are matched to them by orthology.
Class: Metabolism > Lipid metabolism

## Reactions
- Phosphatidylcholine => Linoleate. Phosphatidylcholine + H2O <=> 1-Acyl-sn-glycero-3-phosphocholine + Linoleate (R07064, EC 3.1.1.4). Catalysed by secretory phospholipase A2: 123447382; TAG lipase / steryl ester hydrolase / phospholipase A2 / LPA acyltransferase: 123405177, 123444474, 123452930.
- Linoleate => (9Z,11E)-(13S)-13-Hydroperoxyoctadeca-9,11-dienoic acid. Linoleate + Oxygen <=> (9Z,11E)-(13S)-13-Hydroperoxyoctadeca-9,11-dienoic acid (R03626, EC 1.13.11.12). Catalysed by lipoxygenase: 123395664, 123401613, 123406258, 123410068, 123412610, 123426843, 123438693, 123449608.
- Linoleate => 9(S)-HPODE. Linoleate + Oxygen <=> 9(S)-HPODE (R07057, EC 1.13.11.58). Catalysed by linoleate 9S-lipoxygenase: 123428217.
